CDP-diacylglycerol biosynthesis in Patagioenas fasciata monilis

Class: Phospholipid metabolism. Proteins placed by automatic annotation (unreviewed entries).

Sub-pathway: CDP-diacylglycerol from sn-glycerol 3-phosphate
Step 1 of 3: glycerol-3-phosphate 1-O-acyltransferase (EC 2.3.1.15). Genes: GPAM (AV530_015680, A0A1V4KIG1)
  sn-glycerol 3-phosphate + an acyl-CoA = a 1-acyl-sn-glycero-3-phosphate + CoA [RHEA:15325]
  sn-glycerol 3-phosphate + hexadecanoyl-CoA = 1-hexadecanoyl-sn-glycero-3-phosphate + CoA [RHEA:35723]
  sn-glycerol 3-phosphate + (9Z)-octadecenoyl-CoA = 1-(9Z-octadecenoyl)-sn-glycero-3-phosphate + CoA [RHEA:37199]
  dodecanoyl-CoA + sn-glycerol 3-phosphate = 1-dodecanoyl-sn-glycerol 3-phosphate + CoA [RHEA:35727]
  (9Z,12Z)-octadecadienoyl-CoA + sn-glycerol 3-phosphate = 1-(9Z,12Z)-octadecadienoyl-sn-glycero-3-phosphate + CoA [RHEA:37203]
  sn-glycerol 3-phosphate + octadecanoyl-CoA = 1-octadecanoyl-sn-glycero-3-phosphate + CoA [RHEA:37195]
  1-acyl-sn-glycero-3-phospho-(1'-sn-glycerol) + an acyl-CoA = a 1,2-diacyl-sn-glycero-3-phospho-(1'-sn-glycerol) + CoA [RHEA:33203]
Step 3 of 3: phosphatidate cytidylyltransferase (EC 2.7.7.41). Genes: TAMM41 (AV530_001830, A0A1V4JTY2)
  a 1,2-diacyl-sn-glycero-3-phosphate + CTP + H(+) = a CDP-1,2-diacyl-sn-glycerol + diphosphate [RHEA:16229]
Step 3 of 3: phosphatidate cytidylyltransferase (EC 2.7.7.41). Genes: CDS2 (AV530_001521, A0A1V4KR29)
  a 1,2-diacyl-sn-glycero-3-phosphate + CTP + H(+) = a CDP-1,2-diacyl-sn-glycerol + diphosphate [RHEA:16229]
  1-octadecanoyl-2-(4Z,7Z,10Z,13Z,16Z,19Z-docosahexaenoyl)-sn-glycero-3-phosphate + CTP + H(+) = 1-octadecanoyl-2-(4Z,7Z,10Z,13Z,16Z,19Z-docosahexaenoyl)-sn-glycero-3-cytidine-5'-diphosphate + diphosphate [RHEA:45668]
  1,2-di-(9Z-octadecenoyl)-sn-glycero-3-phosphate + CTP + H(+) = 1,2-di-(9Z-octadecenoyl)-sn-glycero-3-cytidine-5'-diphosphate + diphosphate [RHEA:45676]
  1-hexadecanoyl-2-(5Z,8Z,11Z,14Z-eicosatetraenoyl)-sn-glycero-3-phosphate + CTP + H(+) = 1-hexadecanoyl-2-(5Z,8Z,11Z,14Z-eicosatetraenoyl)-sn-glycero-3-cytidine-5'-diphosphate + diphosphate [RHEA:45652]
  1,2-di-(5Z,8Z,11Z,14Z)-eicosatetraenoyl-sn-glycero-3-phosphate + CTP + H(+) = 1,2-di-(5Z,8Z,11Z,14Z-eicosatetraenoyl)-sn-glycero-3-cytidine-5'-diphosphate + diphosphate [RHEA:45656]
  1-octadecanoyl-2-(5Z,8Z,11Z,14Z-eicosatetraenoyl)-sn-glycero-3-phosphate + CTP + H(+) = 1-octadecanoyl-2-(5Z,8Z,11Z,14Z-eicosatetraenoyl)-sn-glycero-3-cytidine-5'-diphosphate + diphosphate [RHEA:45648]
  1-octadecanoyl-2-(9Z,12Z-octadecadienoyl)-sn-glycero-3-phosphate + CTP + H(+) = 1-octadecanoyl-2-(9Z,12Z-octadecadienoyl)-sn-glycero-3-cytidine-5'-diphosphate + diphosphate [RHEA:45660]
  1,2-di-(9Z,12Z-octadecadienoyl)-sn-glycero-3-phosphate + CTP + H(+) = 1,2-di-(9Z,12Z-octadecadienoyl)-sn-glycero-3-cytidine-5'-diphosphate + diphosphate [RHEA:45672]
  1-octadecanoyl-2-(9Z-octadecenoyl)-sn-glycero-3-phosphate + CTP + H(+) = 1-octadecanoyl-2-(9Z-octadecenoyl)-sn-glycero-3-cytidine-5'-diphosphate + diphosphate [RHEA:45664]
Step 3 of 3: phosphatidate cytidylyltransferase (EC 2.7.7.41). Genes: CDS1 (AV530_012058, A0A1V4JUN6)
  a 1,2-diacyl-sn-glycero-3-phosphate + CTP + H(+) = a CDP-1,2-diacyl-sn-glycerol + diphosphate [RHEA:16229]
  1,2-di-(9Z,12Z-octadecadienoyl)-sn-glycero-3-phosphate + CTP + H(+) = 1,2-di-(9Z,12Z-octadecadienoyl)-sn-glycero-3-cytidine-5'-diphosphate + diphosphate [RHEA:45672]
  1-octadecanoyl-2-(9Z-octadecenoyl)-sn-glycero-3-phosphate + CTP + H(+) = 1-octadecanoyl-2-(9Z-octadecenoyl)-sn-glycero-3-cytidine-5'-diphosphate + diphosphate [RHEA:45664]
  1-octadecanoyl-2-(5Z,8Z,11Z,14Z-eicosatetraenoyl)-sn-glycero-3-phosphate + CTP + H(+) = 1-octadecanoyl-2-(5Z,8Z,11Z,14Z-eicosatetraenoyl)-sn-glycero-3-cytidine-5'-diphosphate + diphosphate [RHEA:45648]
  1-octadecanoyl-2-(9Z,12Z-octadecadienoyl)-sn-glycero-3-phosphate + CTP + H(+) = 1-octadecanoyl-2-(9Z,12Z-octadecadienoyl)-sn-glycero-3-cytidine-5'-diphosphate + diphosphate [RHEA:45660]
  1,2-di-(5Z,8Z,11Z,14Z)-eicosatetraenoyl-sn-glycero-3-phosphate + CTP + H(+) = 1,2-di-(5Z,8Z,11Z,14Z-eicosatetraenoyl)-sn-glycero-3-cytidine-5'-diphosphate + diphosphate [RHEA:45656]
  1-hexadecanoyl-2-(5Z,8Z,11Z,14Z-eicosatetraenoyl)-sn-glycero-3-phosphate + CTP + H(+) = 1-hexadecanoyl-2-(5Z,8Z,11Z,14Z-eicosatetraenoyl)-sn-glycero-3-cytidine-5'-diphosphate + diphosphate [RHEA:45652]
  1,2-di-(9Z-octadecenoyl)-sn-glycero-3-phosphate + CTP + H(+) = 1,2-di-(9Z-octadecenoyl)-sn-glycero-3-cytidine-5'-diphosphate + diphosphate [RHEA:45676]
  1-octadecanoyl-2-(4Z,7Z,10Z,13Z,16Z,19Z-docosahexaenoyl)-sn-glycero-3-phosphate + CTP + H(+) = 1-octadecanoyl-2-(4Z,7Z,10Z,13Z,16Z,19Z-docosahexaenoyl)-sn-glycero-3-cytidine-5'-diphosphate + diphosphate [RHEA:45668]
